Organism: Musa acuminata
Source: MapMan bin assignment (PLAZA 5.0)

Genes assigned to this bin (2):
- Ma05_g30480
- Ma11_g23100

MapMan bin: Carbohydrate metabolism > sucrose metabolism > regulation of sucrose/starch partitioning > bifunctional 6-phosphofructo-2-kinase and fructose-2,6-bisphosphatase
Identifier: 3.1.5.1
Parent bin: Carbohydrate metabolism > sucrose metabolism > regulation of sucrose/starch partitioning
